Pathway: Nucleotide excision repair - Paludihabitans sp. MB14-C6
KEGG pathway palm03420
Organism: Paludihabitans sp. MB14-C6 (Prokaryotes > Bacteria > Clostridia > Paludihabitans)
The steps and any description are KEGG's general ones. This genome's genes are matched to them by orthology.
Class: Genetic Information Processing > Replication and repair

Genes
  mfd (RBG61_08645): transcription-repair coupling factor [K03723; EC 5.6.2.4]
  uvrA (RBG61_01670): excinuclease ABC subunit UvrA [K03701]
  uvrB (RBG61_01680): excinuclease ABC subunit UvrB [K03702]
  uvrC (RBG61_12305): excinuclease ABC subunit UvrC [K03703]
  RBG61_01840: ATP-dependent helicase [K03657; EC 5.6.2.4]
  RBG61_02130: 3'-5' exonuclease [K03657; EC 5.6.2.4]
  polA (RBG61_10235): DNA polymerase I [K02335; EC 2.7.7.7]
  ligA (RBG61_01520): NAD-dependent DNA ligase LigA [K01972; EC 6.5.1.2]
